Galactose metabolism in Ictidomys tridecemlineatus

Class: Carbohydrate metabolism. Proteins placed by automatic annotation (unreviewed entries).

Member: UDP-glucose--hexose-1-phosphate uridylyltransferase (EC 2.7.7.12). Genes: Galt (I3NA53)
  alpha-D-galactose 1-phosphate + UDP-alpha-D-glucose = alpha-D-glucose 1-phosphate + UDP-alpha-D-galactose [RHEA:13989]
Member: UDP-glucose 4-epimerase (EC 5.1.3.2); UDP-N-acetylglucosamine 4-epimerase (EC 5.1.3.7). Genes: GALE (I3MI82)
  UDP-alpha-D-glucose = UDP-alpha-D-galactose [RHEA:22168]
  UDP-N-acetyl-alpha-D-glucosamine = UDP-N-acetyl-alpha-D-galactosamine [RHEA:20517]
Member: aldose 1-epimerase (EC 5.1.3.3). Genes: LOC101967464 (A0A287CW48), ENSSTOG00000033286.1 (A0A287CX32)
  alpha-D-galactose = beta-D-galactose [RHEA:28675]
